L-histidine biosynthesis in Punica granatum

Class: Amino-acid biosynthesis. Proteins placed by automatic annotation (unreviewed entries).

Sub-pathway: L-histidine from 5-phospho-alpha-D-ribose 1-diphosphate
Step 1 of 9: ATP phosphoribosyltransferase (EC 2.4.2.17). Genes: LOC116195753 (A0A218X4Q0), LOC116205955 (A0A218XIV0), CRG98_026622 (A0A2I0J9V6), CRG98_004641 (A0A2I0L2D8), CRG98_004642 (A0A2I0L2P8)
  1-(5-phospho-beta-D-ribosyl)-ATP + diphosphate = 5-phospho-alpha-D-ribose 1-diphosphate + ATP [RHEA:18473]
Step 3 of 9: phosphoribosyl-AMP cyclohydrolase (EC 3.5.4.19); phosphoribosyl-ATP diphosphatase (EC 3.6.1.31). Genes: CRG98_027083 (A0A2I0J8D5), LOC116195495 (A0A6P8CIU2)
  1-(5-phospho-beta-D-ribosyl)-5'-AMP + H2O = 1-(5-phospho-beta-D-ribosyl)-5-[(5-phospho-beta-D-ribosylamino)methylideneamino]imidazole-4-carboxamide [RHEA:20049]
  1-(5-phospho-beta-D-ribosyl)-ATP + H2O = 1-(5-phospho-beta-D-ribosyl)-5'-AMP + diphosphate + H(+) [RHEA:22828]
Step 4 of 9: 1-(5-phosphoribosyl)-5-[(5-phosphoribosylamino)methylideneamino]imidazole-4-carboxamide isomerase (EC 5.3.1.16). Genes: LOC116205016 (A0A6P8D9G3)
  1-(5-phospho-beta-D-ribosyl)-5-[(5-phospho-beta-D-ribosylamino)methylideneamino]imidazole-4-carboxamide = 5-[(5-phospho-1-deoxy-D-ribulos-1-ylimino)methylamino]-1-(5-phospho-beta-D-ribosyl)imidazole-4-carboxamide [RHEA:15469]
Step 5 of 9: imidazole glycerol-phosphate synthase (EC 4.3.2.10); glutaminase (EC 3.5.1.2). Genes: CRG98_002135 (A0A2I0LA07), CRG98_002136 (A0A2I0LA49), LOC116215540 (A0A6P8EPP7)
  5-[(5-phospho-1-deoxy-D-ribulos-1-ylimino)methylamino]-1-(5-phospho-beta-D-ribosyl)imidazole-4-carboxamide + L-glutamine = D-erythro-1-(imidazol-4-yl)glycerol 3-phosphate + 5-amino-1-(5-phospho-beta-D-ribosyl)imidazole-4-carboxamide + L-glutamate + H(+) [RHEA:24793]
  L-glutamine + H2O = L-glutamate + NH4(+) [RHEA:15889]
Step 6 of 9: imidazoleglycerol-phosphate dehydratase (EC 4.2.1.19). Genes: CRG98_037037 (A0A2I0IFT9), CRG98_023121 (A0A2I0JKJ6), LOC116187106 (A0A6P8BMF0), LOC116209715 (A0A6P8DY96)
  D-erythro-1-(imidazol-4-yl)glycerol 3-phosphate = 3-(imidazol-4-yl)-2-oxopropyl phosphate + H2O [RHEA:11040]
Step 8 of 9: histidinol-phosphatase (EC 3.1.3.15). Genes: LOC116206387 (A0A6P8DSN5)
  L-histidinol phosphate + H2O = L-histidinol + phosphate [RHEA:14465]
Step 9 of 9: histidinol dehydrogenase (EC 1.1.1.23). Genes: LOC116214131 (A0A218VUA6), CRG98_024164 (A0A2I0JGS0)
  L-histidinol + 2 NAD(+) + H2O = L-histidine + 2 NADH + 3 H(+) [RHEA:20641]

Not placed at a step:
Other members. Genes: CRG98_026623 (A0A2I0JAM3)
